DUMP biosynthesis in Tortispora caseinolytica NRRL Y-17796

Class: Pyrimidine metabolism. Proteins placed by automatic annotation (unreviewed entries).

Sub-pathway: dUMP from dCTP (dUTP route)
Step 2 of 2: dUTP diphosphatase (EC 3.6.1.23). Genes: CANCADRAFT_57466 (A0A1E4THA0)
  dUTP + H2O = dUMP + diphosphate + H(+) [RHEA:10248]
